UDP-N-acetyl-alpha-D-glucosamine biosynthesis in Pararhizobium polonicum

Class: Nucleotide-sugar biosynthesis. Proteins placed by automatic annotation (unreviewed entries).

Sub-pathway: UDP-N-acetyl-alpha-D-glucosamine from N-acetyl-alpha-D-glucosamine 1-phosphate
Step 1 of 1: UDP-N-acetylglucosamine diphosphorylase (EC 2.7.7.23); glucosamine-1-phosphate N-acetyltransferase (EC 2.3.1.157). Genes: glmU (ADU59_18310, A0A1C7NYU3)
  N-acetyl-alpha-D-glucosamine 1-phosphate + UTP + H(+) = UDP-N-acetyl-alpha-D-glucosamine + diphosphate [RHEA:13509]
  alpha-D-glucosamine 1-phosphate + acetyl-CoA = N-acetyl-alpha-D-glucosamine 1-phosphate + CoA + H(+) [RHEA:13725]
